NTRK3: predicted functional interactions
Reactome functional interaction network. Organism: Homo sapiens.

- NTRK3 has a predicted functional interaction (classifier score) with DOK6 (0.91), EPHA2 (0.92), EPHA7 (0.92), MET (0.93), NTRK1 (0.92), NTRK2 (0.93), TFRC (0.88).